Non-homologous end-joining - Barrientosiimonas endolithica
KEGG pathway bei03450
Organism: Barrientosiimonas endolithica (Prokaryotes > Bacteria > Actinomycetota > Barrientosiimonas)
The steps and any description are KEGG's general ones. This genome's genes are matched to them by orthology.
Class: Genetic Information Processing > Replication and repair

Nonhomologous end joining (NHEJ) eliminates DNA double-strand breaks (DSBs) by direct ligation. NHEJ involves binding of the KU heterodimer to double-stranded DNA ends, recruitment of DNA-PKcs (MRX complex in yeast), processing of ends, and recruitment of the DNA ligase IV (LIG4)-XRCC4 complex, which brings about ligation. A recent study shows that bacteria accomplish NHEJ using just two proteins (Ku and DNA ligase), whereas eukaryotes require many factors. NHEJ repairs DSBs at all stages of the cell cycle, bringing about the ligation of two DNA DSBs without the need for sequence homology, and so is error-prone.

## Genes
* ku (GCM100_03130): non-homologous end joining protein Ku [K10979]
* GCM100_03120: hypothetical protein [K01971; EC 6.5.1.1]
